Organism: Lupinus albus
Source: MapMan bin assignment (PLAZA 5.0)

Component TRAPPC8/TRS85 (2):
Lalb_Chr01g0017831, Lalb_Chr25g0287961

Component TRAPPC11 (1):
Lalb_Chr16g0391711

Component TRAPPC12 (1):
Lalb_Chr11g0075241

MapMan bin: Vesicle trafficking > post-Golgi trafficking > vesicle tethering > TRAPP-III-complex-specific components
Identifier: 22.3.4.7
Parent bin: Vesicle trafficking > post-Golgi trafficking > vesicle tethering
Child terms with annotated genes: Vesicle trafficking > post-Golgi trafficking > vesicle tethering > TRAPP-III-complex-specific components > component TRAPPC8/TRS85 (2); Vesicle trafficking > post-Golgi trafficking > vesicle tethering > TRAPP-III-complex-specific components > component TRAPPC11 (1); Vesicle trafficking > post-Golgi trafficking > vesicle tethering > TRAPP-III-complex-specific components > component TRAPPC12 (1)
